Organism: Candidatus Nitrospira nitrosa. Proteins placed by automatic annotation (unreviewed entries).

Sub-pathway: (R)-pantoate from 3-methyl-2-oxobutanoate
Step 1 of 2: 3-methyl-2-oxobutanoate hydroxymethyltransferase (EC 2.1.2.11). Genes: panB (COMA1_11783, A0A0S4LF54)
  (6R)-5,10-methylene-5,6,7,8-tetrahydrofolate + 3-methyl-2-oxobutanoate + H2O = 2-dehydropantoate + (6S)-5,6,7,8-tetrahydrofolate [RHEA:11824]

Sub-pathway: beta-alanine from L-aspartate
Step 1 of 1: aspartate 1-decarboxylase (EC 4.1.1.11). Genes: panD (COMA1_20052, A0A0S4LG80)
  L-aspartate + H(+) = beta-alanine + CO2 [RHEA:19497]

Sub-pathway: (R)-pantothenate from (R)-pantoate and beta-alanine
Step 1 of 1: pantoate--beta-alanine ligase (AMP-forming) (EC 6.3.2.1). Genes: panC (COMA1_11333, A0A0S4LAW5)
  (R)-pantoate + beta-alanine + ATP = (R)-pantothenate + AMP + diphosphate + H(+) [RHEA:10912]

Pathway: (R)-pantothenate biosynthesis (cofactor biosynthesis) in Candidatus Nitrospira nitrosa.
